Arginine and proline metabolism - Anarhichas minor (spotted wolffish)
KEGG pathway amir00330
Organism: Anarhichas minor (spotted wolffish) (Eukaryotes > Animals > Fishes > other Teleostei)
Genes are placed on KEGG's reference pathway by orthology. The organism may not use every step.
Only part of this genome's gene assignments is listed here.
Class: Metabolism > Amino acid metabolism

## Creatine pathway (module M00047, complete in this genome)
1. L-Arginine <=> Guanidinoacetate. L-Arginine + Glycine <=> L-Ornithine + Guanidinoacetate (R00565, EC 2.1.4.1). Catalysed by glycine amidinotransferase: gatm (142933544).
2. Guanidinoacetate => Creatine. S-Adenosyl-L-methionine + Guanidinoacetate <=> S-Adenosyl-L-homocysteine + Creatine (R01883, EC 2.1.1.2). Catalysed by guanidinoacetate N-methyltransferase: gamt (142947003).
3. Creatine => Phosphocreatine. ATP + Creatine <=> ADP + Phosphocreatine (R01881, EC 2.7.3.2). Catalysed by creatine kinase: 142948109, 142957372, ckba (142967752), ckmt2a (142968765), ckbb (142971584).
4. Phosphocreatine => Creatinine. Phosphocreatine <=> Creatinine + Orthophosphate (R07420). Non-enzymatic.

## Polyamine biosynthesis, arginine => ornithine => putrescine (module M00134, complete in this genome)
1. L-Arginine => L-Ornithine. L-Arginine + H2O <=> L-Ornithine + Urea (R00551, EC 3.5.3.1). Catalysed by arginase: arg2 (142968741).
2. L-Ornithine => Putrescine. L-Ornithine <=> Putrescine + CO2 (R00670, EC 4.1.1.17). Catalysed by ornithine decarboxylase: odc1 (142968357).

## GABA biosynthesis, eukaryotes, putrescine => GABA (module M00135, complete in this genome)
1. Putrescine => N-Acetylputrescine. Reaction R01156.
2. N-Acetylputrescine => N4-Acetylaminobutanal. N-Acetylputrescine + H2O + Oxygen <=> N4-Acetylaminobutanal + Ammonia + Hydrogen peroxide (R04025, EC 1.4.3.4). Catalysed by monoamine oxidase: maoa (142969948).
3. N4-Acetylaminobutanal => 4-Acetamidobutanoate. N4-Acetylaminobutanal + NAD+ + H2O <=> 4-Acetamidobutanoate + NADH + H+ (R05050, EC 1.2.1.3). Catalysed by aldehyde dehydrogenase family 9 member A1: aldh9a1b (142955907), aldh9a1a.1 (142967872).
4. 4-Acetamidobutanoate => 4-Aminobutanoate. Reaction R01987.

## Proline biosynthesis, glutamate => proline (module M00015, partly present)
1. L-Glutamate => L-Glutamyl 5-phosphate. ATP + L-Glutamate <=> ADP + L-Glutamyl 5-phosphate (R00239, EC 2.7.2.11). Catalysed by delta-1-pyrroline-5-carboxylate synthetase: 142932601, aldh18a1 (142951917).
2. L-Glutamyl 5-phosphate => L-Glutamate 5-semialdehyde. L-Glutamate 5-semialdehyde + Orthophosphate + NADP+ <=> L-Glutamyl 5-phosphate + NADPH + H+ (R03313, EC 1.2.1.41). Catalysed by delta-1-pyrroline-5-carboxylate synthetase: 142932601, aldh18a1.
3. L-Glutamate 5-semialdehyde <=> (S)-1-Pyrroline-5-carboxylate. L-Glutamate 5-semialdehyde <=> (S)-1-Pyrroline-5-carboxylate + H2O (R03314). Non-enzymatic.
4. (S)-1-Pyrroline-5-carboxylate <=> L-Proline. Reaction R01251.

## Further reactions
  S-Adenosyl-L-methionine => S-Adenosylmethioninamine. S-Adenosyl-L-methionine + H+ <=> S-Adenosylmethioninamine + CO2 (R00178, EC 4.1.1.50). Catalysed by S-adenosylmethionine decarboxylase: amd1 (142942491).
  L-Proline => (S)-1-Pyrroline-5-carboxylate. L-Proline + Quinone <=> (S)-1-Pyrroline-5-carboxylate + Hydroquinone (R01253, EC 1.5.5.2). Catalysed by proline dehydrogenase: prodha (142947048).
  L-Arginine => N(omega)-Hydroxyarginine. L-Arginine + Oxygen + NADPH + H+ <=> N(omega)-Hydroxyarginine + NADP+ + H2O (R00558, EC 1.14.13.39). Catalysed by nitric-oxide synthase, brain: nos1 (142964225).
  N(omega)-Hydroxyarginine => Nitric oxide. NADPH + 2 N(omega)-Hydroxyarginine + 2 Oxygen + H+ <=> NADP+ + 2 Nitric oxide + 2 L-Citrulline + 2 H2O (R00111, EC 1.14.13.39). Catalysed by nitric-oxide synthase, brain: nos1.
  4-Aminobutanoate => 4-Guanidinobutanoate. L-Arginine + 4-Aminobutanoate <=> L-Ornithine + 4-Guanidinobutanoate (R01989, EC 2.1.4.1). Catalysed by glycine amidinotransferase: gatm.
  4-Aminobutanoate => Homocarnosine. Homocarnosine + H2O <=> 4-Aminobutanoate + L-Histidine (R01992, EC 3.4.13.18). Catalysed by cytosolic nonspecific dipeptidase: cndp2 (142965009).
  4-Aminobutyraldehyde => 4-Aminobutanoate. 4-Aminobutyraldehyde + NADP+ + H2O <=> 4-Aminobutanoate + NADPH + H+ (R01986, EC 1.2.1.3). Catalysed by aldehyde dehydrogenase family 9 member A1: aldh9a1b, aldh9a1a.1.
  4-Aminobutyraldehyde => 4-Aminobutanoate. 4-Aminobutyraldehyde + NAD+ + H2O <=> 4-Aminobutanoate + NADH + H+ (R02549, EC 1.2.1.3). Catalysed by aldehyde dehydrogenase family 9 member A1: aldh9a1b, aldh9a1a.1.
  Putrescine => N-Acetylputrescine. Acetyl-CoA + Putrescine <=> CoA + N-Acetylputrescine (R01154, EC 2.3.1.57). Catalysed by diamine N-acetyltransferase: 142950971.
  L-erythro-4-Hydroxyglutamate => (4R)-4-Hydroxy-2-oxoglutarate. L-erythro-4-Hydroxyglutamate + 2-Oxoglutarate <=> (4R)-4-Hydroxy-2-oxoglutarate + L-Glutamate (R05052, EC 2.6.1.1). Catalysed by aspartate aminotransferase, mitochondrial: 142969965.
  D-Proline => 1-Pyrroline-2-carboxylate. D-Proline + Oxygen <=> 1-Pyrroline-2-carboxylate + Hydrogen peroxide (R02894, EC 1.4.3.3). Catalysed by D-amino-acid oxidase: 142957601.

## Modules complete in this genome
  Polyamine biosynthesis, arginine => ornithine => putrescine (M00134)
  GABA biosynthesis, eukaryotes, putrescine => GABA (M00135)
  Creatine pathway (M00047)
